# Vesicle trafficking > post-Golgi trafficking > clathrin coated vesicle (CCV) machinery > AP-5 cargo adaptor complex > large subunit zeta (AP5Z)

Organism: Petunia axillaris
Source: MapMan bin assignment (PLAZA 5.0)

Genes assigned to this bin (1):
- Peaxi162Scf00387g00613

Identifier: 22.3.1.6.1
Parent bin: Vesicle trafficking > post-Golgi trafficking > clathrin coated vesicle (CCV) machinery > AP-5 cargo adaptor complex
